EMBL GEMs Oscillatoria acuminata PCC 6304: Nucleotide Salvage Pathway
Organism: Oscillatoria acuminata PCC 6304
70 reactions and 60 genes.
The model file names no subsystems; reactions are grouped by the subsystem or pathway that their identifiers have in BiGG, VMH, KEGG or MetaCyc, so a group may be only a fragment of its pathway.

- AMP + ATP ⇌ 2 ADP in the cytosol. Adenylate kinase (EC 2.7.4.3), encoded by WP_015148989.1 or WP_015150902.1.
- AMP + GTP ⇌ ADP + GDP in the cytosol. Adentylate kinase (GTP) (EC 2.7.4.4), encoded by WP_015150902.1.
- ATP → CAMP + Diphosphate in the cytosol. Adenylate cyclase (EC 4.6.1.1), encoded by WP_015146958.1 or WP_015149076.1 or WP_015151534.1 or WP_063822936.1 or WP_083896778.1 or (WP_015146852.1 and WP_015147414.1 and WP_015152021.1).
- CAMP + H2O → AMP + H+ in the cytosol. 3',5'-cyclic-nucleotide phosphodiesterase (EC 3.1.4.53), encoded by WP_015146608.1 or WP_015151615.1.
- ADPribose + H2O → AMP + 2 H+ + Alpha-D-Ribose 5-phosphate in the cytosol. ADPribose diphosphatase (EC 3.6.1.13), encoded by WP_015146678.1 or WP_015149488.1 or WP_015150087.1 or WP_015150696.1 or WP_015151041.1 or WP_015151664.1.
- Adenine + 5-Phospho-alpha-D-ribose 1-diphosphate → AMP + Diphosphate in the cytosol. Adenine phosphoribosyltransferase (EC 2.4.2.8), encoded by WP_015151391.1.
- ATP + H+ + H2O → ITP + Ammonium in the cytosol. ATP amine hydrolysis (spontaneous) (EC 3.5.4.18), spontaneous (no gene).
- AMP + ITP ⇌ ADP + IDP in the cytosol. Adentylate kinase (ITP), encoded by WP_015150902.1.
- H2O + ITP → H+ + IDP + Phosphate in the cytosol. Nucleoside-triphosphatase (ITP) (EC 3.6.1.5), encoded by WP_015146540.1 or WP_015146861.1.
- H2O + ITP → H+ + IMP + Diphosphate in the cytosol. Nucleoside triphosphate pyrophosphorylase (itp) (EC 3.6.1.8), encoded by WP_015151492.1.
- Cytosine + H+ + H2O → Ammonium + Uracil in the cytosol. Cytosine deaminase (EC 3.5.4.1), encoded by WP_015147395.1 or WP_015149196.1.
- 5-Phospho-alpha-D-ribose 1-diphosphate + Uracil → Diphosphate + UMP in the cytosol. Uracil phosphoribosyltransferase (EC 2.4.2.9), encoded by WP_015149797.1 or WP_015150568.1.
- ATP + UMP ⇌ ADP + UDP in the cytosol. UMP kinase (EC 2.7.4.4), encoded by WP_015150322.1 or WP_015150487.1.
- ATP + CMP ⇌ ADP + CDP in the cytosol. Cytidylate kinase (CMP) (EC 2.7.4.25), encoded by WP_015150322.1 or WP_015150487.1.
- ATP + CDP ⇌ ADP + CTP in the cytosol. Nucleoside-diphosphate kinase (ATP:CDP) (EC 2.7.4.6), encoded by WP_015148279.1.
- CTP + H2O → CDP + H+ + Phosphate in the cytosol. Nucleoside-triphosphatase (CTP) (EC 3.6.1.5), encoded by WP_015146540.1 or WP_015146861.1.
- CDP + H+ + Phosphoenolpyruvate → CTP + Pyruvate in the cytosol. Pyruvate kinase(4) (EC 2.7.1.40), encoded by WP_015147918.1.
- CTP + H2O → CMP + H+ + Diphosphate in the cytosol. Nucleoside triphosphate pyrophosphorylase (ctp) (EC 3.6.1.8), encoded by WP_015149045.1 or WP_015151041.1.
- CDP + Reduced thioredoxin → DCDP + H2O + Oxidized thioredoxin in the cytosol. Ribonucleoside-diphosphate reductase (CDP) (EC 1.17.4.1), encoded by WP_015151304.1.
- ATP + DCMP ⇌ ADP + DCDP in the cytosol. Cytidylate kinase (dCMP) (EC 2.7.4.25), encoded by WP_015150487.1.
- ATP + DCDP ⇌ ADP + DCTP in the cytosol. Nucleoside-diphosphate kinase (ATP:dCDP) (EC 2.7.4.6), encoded by WP_015148279.1.
- DCTP + H2O → DCMP + H+ + Diphosphate in the cytosol. Nucleoside triphosphate pyrophosphorylase (dctp) (EC 3.6.1.65), encoded by WP_015151041.1 or WP_015152029.1.
- Deoxyadenosine + H+ + H2O → Deoxyinosine + Ammonium in the cytosol. Deoxyadenosine deaminase (EC 3.5.4.4), encoded by WP_015151438.1.
- Deoxyinosine + Phosphate ⇌ 2-Deoxy-D-ribose 1-phosphate + Hypoxanthine in the cytosol. Purine-nucleoside phosphorylase (Deoxyinosine) (EC 2.4.2.4), no gene assigned.
- Hypoxanthine + 5-Phospho-alpha-D-ribose 1-diphosphate → IMP + Diphosphate in the cytosol. Hypoxanthine phosphoribosyltransferase (Hypoxanthine) (EC 2.4.2.8), encoded by WP_015151606.1.
- ATP + DAMP ⇌ ADP + DADP in the cytosol. Deoxyadenylate kinase (EC 2.7.4.3), encoded by WP_015148831.1 or WP_015148989.1 or WP_015150902.1.
- ATP + DADP ⇌ ADP + DATP in the cytosol. Nucleoside-diphosphate kinase (ATP:dADP) (EC 2.7.4.6), encoded by WP_015148279.1.
- 2 GTP → 2 Diphosphate + Cyclic diguanosine monophosphate in the cytosol. Diguanylate cyclase, encoded by WP_015147591.1 or WP_015147743.1 or WP_015148179.1 or WP_015148854.1 or WP_015149084.1 or WP_015149205.1 or WP_015149600.1 or WP_015149620.1 or WP_015149934.1 or WP_015150097.1 or WP_015150118.1 or WP_015151094.1.
- ATP + Deoxyuridine → ADP + DUMP + H+ in the cytosol. Deoxyuridine kinase (ATP:Deoxyuridine) (EC 2.7.1.21), no gene assigned.
- DUMP + 5,10-Methylenetetrahydrofolate → 7,8-Dihydrofolate + DTMP in the cytosol. Thymidylate synthase (EC 2.1.1.45), encoded by WP_015150908.1.
- ATP + DTMP ⇌ ADP + DTDP in the cytosol. DTMP kinase (EC 2.7.4.9), no gene assigned.
- ATP + DTDP ⇌ ADP + DTTP in the cytosol. Nucleoside-diphosphate kinase (ATP:dTDP) (EC 2.7.4.6), encoded by WP_015148279.1.
- DTTP + H2O → DTMP + H+ + Diphosphate in the cytosol. Nucleoside triphosphate pyrophosphorylase (dttp) (EC 3.6.1.19), encoded by WP_015152029.1.
- ATP + DUMP ⇌ ADP + DUDP in the cytosol. Uridylate kinase (dUMP) (EC 2.7.4.9), encoded by WP_015150487.1.
- ATP + DUDP ⇌ ADP + DUTP in the cytosol. Nucleoside-diphosphate kinase (ATP:dUDP) (EC 2.7.4.6), encoded by WP_015148279.1.
- DUTP + H2O → DUMP + H+ + Diphosphate in the cytosol. DUTP diphosphatase (EC 3.6.1.23), encoded by WP_015150906.1 or WP_015152029.1.
- GTP + 2 H2O → GMP + 2 H+ + 2 Phosphate in the cytosol. GTP diphosphohydrolase (EC 3.6.1.5), encoded by WP_015150039.1.
- ATP + GMP ⇌ ADP + GDP in the cytosol. Guanylate kinase (GMP:ATP) (EC 2.7.4.8), encoded by WP_015147196.1.
- GTP + H+ + H2O → Ammonium + XTP in the cytosol. GTP amine hydrolysis (spontaneous), spontaneous (no gene).
- H2O + XTP → H+ + Diphosphate + Xanthosine 5'-phosphate in the cytosol. Nucleoside triphosphate pyrophosphorylase (xtp) (EC 3.6.1.66), encoded by WP_015151492.1.
- GTP → 3',5'-Cyclic GMP + Diphosphate in the cytosol. Guanylate cyclase (EC 4.6.1.2), encoded by WP_083896778.1.
- 3',5'-Cyclic GMP + H2O → GMP + H+ in the cytosol. 3',5'-cyclic-nucleotide phosphodiesterase (EC 3.1.4.35), encoded by WP_015151615.1.
- H2O + 5-Phosphoguanylyl(3->5)guanosine → 2 GMP + H+ in the cytosol. Linear diguanylate phosphodiesterase, no gene assigned.
- H+ + Malonate semialdehyde + NADPH → 3-Hydroxypropanoate + NADP+ in the cytosol. Malonic semialdehyde reductase (EC 1.1.1.298), encoded by WP_015150641.1.
- ATP + GDP ⇌ ADP + GTP in the cytosol. Nucleoside-diphosphate kinase (ATP:GDP) (EC 2.7.4.6), encoded by WP_015148279.1.
- ATP + UDP ⇌ ADP + UTP in the cytosol. Nucleoside-diphosphate kinase (ATP:UDP) (EC 2.7.4.6), encoded by WP_015148279.1.
- H2O + UTP → H+ + Diphosphate + UMP in the cytosol. Nucleoside triphosphate pyrophosphorylase (utp) (EC 3.6.1.8), encoded by WP_015149045.1.
- ATP + H+ + Nicotinate D-ribonucleotide ⇌ Deamino-NAD+ + Diphosphate in the cytosol. Nicotinate-nucleotide adenylyltransferase (EC 2.7.7.18), encoded by WP_015146992.1 or WP_015150695.1.
- CMP + H2O → Cytidine + Phosphate in the cytosol. 5'-nucleotidase (CMP) (EC 3.1.3.91), encoded by WP_015147831.1 or WP_015148494.1.
- AMP + H2O → Adenosine + Phosphate in the cytosol. 5'-nucleotidase (AMP) (EC 3.1.3.5), encoded by WP_015147831.1 or WP_015148494.1.
- Adenosine + H+ + H2O → Inosine + Ammonium in the cytosol. Adenosine deaminase (EC 3.5.4.4), encoded by WP_015151438.1.
- H2O + Inosine → Hypoxanthine + D-Ribose in the cytosol. Inosine hydrolase (EC 3.2.2.8), encoded by WP_015151201.1.
- Adenosine + ATP → ADP + AMP + H+ in the cytosol. Adenosine kinase (EC 2.7.1.74), encoded by WP_015150902.1.
- GTP + H2O → GDP + H+ + Phosphate in the cytosol. Nucleoside-triphosphatase (GTP) (EC 3.6.5.6), encoded by WP_015146540.1 or WP_015146861.1.
- GTP + H2O → GMP + H+ + Diphosphate in the cytosol. Nucleoside triphosphate pyrophosphorylase (gtp) (EC 3.6.1.8), encoded by WP_015148270.1 or WP_015149045.1.
- Guanosine + Phosphate ⇌ Guanine + Alpha-D-Ribose 1-phosphate in the cytosol. Purine-nucleoside phosphorylase (Guanosine) (EC 2.4.2.15), no gene assigned.
- Guanine + H+ + H2O → Ammonium + Xanthine in the cytosol. Guanine deaminase (EC 3.5.4.3), encoded by WP_015146611.1.
- Phosphate + Xanthosine ⇌ Alpha-D-Ribose 1-phosphate + Xanthine in the cytosol. Purine-nucleoside phosphorylase (Xanthosine) (EC 2.4.2.1), no gene assigned.
- 5-Phospho-alpha-D-ribose 1-diphosphate + Xanthine → Diphosphate + Xanthosine 5'-phosphate in the cytosol. Xanthine phosphoribosyltransferase (EC 2.4.2.8), encoded by WP_015151606.1.
- Guanine + 5-Phospho-alpha-D-ribose 1-diphosphate → GMP + Diphosphate in the cytosol. Guanine phosphoribosyltransferase (EC 2.4.2.8), encoded by WP_015151606.1.
- H+ + Phosphoenolpyruvate + UDP → Pyruvate + UTP in the cytosol. Pyruvate kinase(2) (EC 2.7.1.40), encoded by WP_015147918.1.
- GDP + H+ + Phosphoenolpyruvate → GTP + Pyruvate in the cytosol. Pyruvate kinase(3) (EC 2.7.1.40), encoded by WP_015147918.1.
- ADP + Reduced thioredoxin → DADP + H2O + Oxidized thioredoxin in the cytosol. Ribonucleoside-diphosphate reductase (ADP) (EC 1.17.4.1), encoded by WP_015151304.1.
- GDP + Reduced thioredoxin → DGDP + H2O + Oxidized thioredoxin in the cytosol. Ribonucleoside-diphosphate reductase (GDP) (EC 1.17.4.1), encoded by WP_015151304.1.
- ATP + DGMP ⇌ ADP + DGDP in the cytosol. Deoxyguanylate kinase (dGMP:ATP) (EC 2.7.4.8), no gene assigned.
- ATP + DGDP ⇌ ADP + DGTP in the cytosol. Nucleoside-diphosphate kinase (ATP:dGDP) (EC 2.7.4.6), encoded by WP_015148279.1.
- DGTP + H2O → DGMP + H+ + Diphosphate in the cytosol. Nucleoside triphosphate pyrophosphorylase (dgtp) (EC 3.6.1.19), encoded by WP_015148270.1.
- Reduced thioredoxin + UDP → DUDP + H2O + Oxidized thioredoxin in the cytosol. Ribonucleoside-diphosphate reductase (UDP) (EC 1.17.4.1), encoded by WP_015151304.1.
- ATP + Thymidine → ADP + DTMP + H+ in the cytosol. Thymidine kinase (ATP:thymidine) (EC 2.7.1.21), no gene assigned.
- H2O + Xanthosine → D-Ribose + Xanthine in the cytosol. Xanthosine hydrolase (EC 3.2.2.1), encoded by WP_015151201.1.

Genes: WP_015151438.1, WP_015148989.1, WP_015150902.1, WP_015146958.1, WP_015149076.1, WP_015151534.1, WP_063822936.1, WP_083896778.1, WP_015146852.1, WP_015147414.1, WP_015152021.1, WP_015146678.1, WP_015149488.1, WP_015150087.1, WP_015150696.1, WP_015151041.1, WP_015151664.1, WP_015151391.1, WP_015147395.1, WP_015149196.1, WP_015150322.1, WP_015150487.1, WP_015148831.1, WP_015147591.1, WP_015147743.1, WP_015148179.1, WP_015148854.1, WP_015149084.1, WP_015149205.1, WP_015149600.1, WP_015149620.1, WP_015149934.1, WP_015150097.1, WP_015150118.1, WP_015151094.1, WP_015150906.1, WP_015152029.1, WP_015147196.1, WP_015150039.1, WP_015146611.1, WP_015151606.1, WP_015151201.1, WP_015150641.1, WP_015148279.1, WP_015146992.1, WP_015150695.1, WP_015147831.1, WP_015148494.1, WP_015146540.1, WP_015146861.1, WP_015148270.1, WP_015151492.1, WP_015149045.1, WP_015146608.1, WP_015151615.1, WP_015147918.1, WP_015151304.1, WP_015150908.1, WP_015149797.1, WP_015150568.1